A KEGG organism pathway
Organism: Blautia parvula (Prokaryotes > Bacteria > Clostridia > Blautia)
The steps and any description are KEGG's general ones. This genome's genes are matched to them by orthology.

## Interactions and regulation (reference wiring, genes placed by orthology)
  LC508_23300 [agrC] activates LC508_23295 [agrA] by phosphorylation.
  LC508_23295 [agrA] induces expression of LC508_23295 [agrA], LC508_23300 [agrC] and LC508_09405 [agrB].
  LC508_10130 [luxS] is linked to R-THMF (relation type not given).
  LC508_09405 [agrB] is linked to LC508_23300 [agrC] via GBAP.
  LC508_00230 [nisK] group (LC508_00230 [nisK], LC508_04175 [nisK], LC508_04475 [nisK], LC508_06405 [nisK], LC508_08110 [nisK], LC508_08990 [nisK], LC508_09905 [nisK], LC508_25650 [nisK]) activates LC508_00235 [nisR] group (LC508_00235 [nisR], LC508_04170 [nisR], LC508_04470 [nisR], LC508_06410 [nisR], LC508_08105 [nisR], LC508_08985 [nisR], LC508_09910 [nisR], LC508_25645 [nisR]) by phosphorylation.
  LC508_00235 [nisR] group induces expression of LC508_00230 [nisK] group, LC508_00235 [nisR] group, LC508_00240 [nisI]/LC508_08980 [nisI], LC508_00255 [nisF] group (LC508_00255 [nisF], LC508_06425 [nisF], LC508_08090 [nisF], LC508_08965 [nisF], LC508_25630 [nisF]), LC508_00250 [nisE] group (LC508_00250 [nisE], LC508_06420 [nisE], LC508_08095 [nisE], LC508_08970 [nisE], LC508_25635 [nisE]) and LC508_00245 [nisG] group (LC508_00245 [nisG], LC508_06415 [nisG], LC508_08100 [nisG], LC508_08975 [nisG], LC508_25640 [nisG]).

## Genes
  LC508_10130: S-ribosylhomocysteine lyase [K07173; EC 4.4.1.21]
  trpE (LC508_03375): anthranilate synthase component I [K01657; EC 4.1.3.27]
  LC508_00960: 3-deoxy-7-phosphoheptulonate synthase [K01626; EC 2.5.1.54]
  LC508_23680: response regulator transcription factor [K07667]
  LC508_01920: extracellular solute-binding protein [K02055]
  LC508_16195: ABC transporter substrate-binding protein [K02055]
  LC508_01910: carbohydrate ABC transporter permease [K02053]
  LC508_16185: ABC transporter permease [K02053]
  LC508_16190: ABC transporter permease [K02054]
  LC508_01915: ABC transporter ATP-binding protein [K02052]
  LC508_16200: ABC transporter ATP-binding protein [K02052]
  LC508_03305: AMP-binding protein [K01897; EC 6.2.1.3]
  LC508_11685: AMP-binding protein [K01897; EC 6.2.1.3]
  LC508_11290: DMT family transporter [K09936]
  LC508_09405: accessory gene regulator B family protein [K07813]
  LC508_23300: GHKL domain-containing protein [K07706; EC 2.7.13.3]
  LC508_23295: LytTR family DNA-binding domain-containing protein [K07707]
  LC508_07765: dipeptide ABC transporter ATP-binding protein [K10823]
  LC508_10765: ATP-binding cassette domain-containing protein [K10823]
  LC508_22575: ATP-binding cassette domain-containing protein [K10823]
  LC508_22615: ATP-binding cassette domain-containing protein [K10823]
  LC508_27275: ABC transporter ATP-binding protein [K10823]
  LC508_06085: ABC transporter substrate-binding protein [K02035]
  LC508_07785: ABC transporter substrate-binding protein [K02035]
  LC508_10640: ABC transporter substrate-binding protein [K02035]
  LC508_10660: glutathione ABC transporter substrate-binding protein [K02035]
  LC508_10775: ABC transporter substrate-binding protein [K02035]
  LC508_11080: ABC transporter substrate-binding protein [K02035]
  LC508_14530: ABC transporter substrate-binding protein [K02035]
  LC508_14640: ABC transporter substrate-binding protein [K02035]
  LC508_17140: ABC transporter substrate-binding protein [K02035]
  LC508_22565: ABC transporter substrate-binding protein [K02035]
  LC508_22620: ABC transporter substrate-binding protein [K02035]
  LC508_22665: ABC transporter substrate-binding protein [K02035]
  LC508_27255: ABC transporter substrate-binding protein [K02035]
  LC508_06095: ABC transporter permease [K02033]
  LC508_07780: ABC transporter permease [K02033]
  LC508_10635: ABC transporter permease [K02033]
  LC508_10655: ABC transporter permease [K02033]
  LC508_10785: ABC transporter permease [K02033]
  LC508_11090: ABC transporter permease [K02033]
  LC508_14545: ABC transporter permease [K02033]
  LC508_14635: ABC transporter permease [K02033]
  LC508_17135: ABC transporter permease [K02033]
  LC508_22555: ABC transporter permease [K02033]
  LC508_22625: ABC transporter permease [K02033]
  LC508_22655: ABC transporter permease [K02033]
  LC508_27260: ABC transporter permease [K02033]
  LC508_06090: ABC transporter permease [K02034]
  LC508_07775: ABC transporter permease [K02034]
  LC508_10630: ABC transporter permease [K02034]
  LC508_10650: ABC transporter permease [K02034]
  LC508_10780: ABC transporter permease [K02034]
  LC508_11085: ABC transporter permease [K02034]
  LC508_14540: ABC transporter permease [K02034]
  LC508_14630: ABC transporter permease [K02034]
  LC508_17130: ABC transporter permease [K02034]
  LC508_22560: ABC transporter permease [K02034]
  LC508_22630: ABC transporter permease [K02034]
  LC508_22660: ABC transporter permease [K02034]
  LC508_27265: ABC transporter permease [K02034]
  LC508_06080: ABC transporter ATP-binding protein [K02031]
  LC508_07770: ABC transporter ATP-binding protein [K02031]
  LC508_10625: ABC transporter ATP-binding protein [K02031]
  LC508_10680: ABC transporter ATP-binding protein [K02031]
  LC508_10770: ABC transporter ATP-binding protein [K02031]
  LC508_11075: ABC transporter ATP-binding protein [K02031]
  LC508_14535: ABC transporter ATP-binding protein [K02031]
  LC508_14625: ABC transporter ATP-binding protein [K02031]
  LC508_17120: ABC transporter ATP-binding protein [K02031]
  LC508_22570: ABC transporter ATP-binding protein [K02031]
  LC508_22610: ABC transporter ATP-binding protein [K02031]
  LC508_22670: ABC transporter ATP-binding protein [K02031]
  LC508_27270: ABC transporter ATP-binding protein [K02031]
  LC508_10620: ATP-binding cassette domain-containing protein [K02032]
  LC508_10675: dipeptide ABC transporter ATP-binding protein [K02032]
  LC508_11070: ABC transporter ATP-binding protein [K02032]
  LC508_14620: ABC transporter ATP-binding protein [K02032]
  LC508_17115: ATP-binding cassette domain-containing protein [K02032]
  LC508_22675: ABC transporter ATP-binding protein [K02032]
  secF (LC508_01970): protein translocase subunit SecF [K12257]
  secD (LC508_07385): protein translocase subunit SecD [K12257]
  secE (LC508_17015): preprotein translocase subunit SecE [K03073]
  secG (LC508_01095): preprotein translocase subunit SecG [K03075]
  secY (LC508_14075): preprotein translocase subunit SecY [K03076]
  yajC (LC508_01195): preprotein translocase subunit YajC [K03210]
  secA (LC508_23255): preprotein translocase subunit SecA [K03070; EC 7.4.2.8]
  ftsY (LC508_02310): signal recognition particle-docking protein FtsY [K03110]
  ffh (LC508_02360): signal recognition particle protein [K03106; EC 3.6.5.4]
  spo0A (LC508_00875): sporulation transcription factor Spo0A [K07699]
  LC508_04500: sporulation initiation factor Spo0A C-terminal domain-containing protein [K07699]
  LC508_00230: HAMP domain-containing histidine kinase [K20487; EC 2.7.13.3]
  LC508_04175: HAMP domain-containing histidine kinase [K20487; EC 2.7.13.3]
  LC508_04475: HAMP domain-containing histidine kinase [K20487; EC 2.7.13.3]
  LC508_06405: HAMP domain-containing histidine kinase [K20487; EC 2.7.13.3]
  LC508_08110: HAMP domain-containing histidine kinase [K20487; EC 2.7.13.3]
  LC508_08990: HAMP domain-containing histidine kinase [K20487; EC 2.7.13.3]
  LC508_09905: HAMP domain-containing histidine kinase [K20487; EC 2.7.13.3]
  LC508_25650: HAMP domain-containing histidine kinase [K20487; EC 2.7.13.3]
  LC508_00235: response regulator transcription factor [K20488]
  LC508_04170: response regulator transcription factor [K20488]
  LC508_04470: response regulator transcription factor [K20488]
  LC508_06410: response regulator transcription factor [K20488]
  LC508_08105: response regulator transcription factor [K20488]
  LC508_08985: response regulator transcription factor [K20488]
  LC508_09910: response regulator transcription factor [K20488]
  LC508_25645: response regulator transcription factor [K20488]
  LC508_00240: NisI/SpaI family lantibiotic immunity lipoprotein [K20489]
  LC508_08980: NisI/SpaI family lantibiotic immunity lipoprotein [K20489]
  LC508_00255: lantibiotic protection ABC transporter ATP-binding protein [K20490]
  LC508_06425: lantibiotic protection ABC transporter ATP-binding protein [K20490]
  LC508_08090: lantibiotic protection ABC transporter ATP-binding protein [K20490]
  LC508_08965: lantibiotic protection ABC transporter ATP-binding protein [K20490]
  LC508_25630: lantibiotic protection ABC transporter ATP-binding protein [K20490]
  LC508_00250: lantibiotic immunity ABC transporter MutE/EpiE family permease subunit [K20491]
  LC508_06420: lantibiotic immunity ABC transporter MutE/EpiE family permease subunit [K20491]
  LC508_08095: lantibiotic immunity ABC transporter MutE/EpiE family permease subunit [K20491]
  LC508_08970: lantibiotic immunity ABC transporter MutE/EpiE family permease subunit [K20491]
  LC508_25635: lantibiotic immunity ABC transporter MutE/EpiE family permease subunit [K20491]
  LC508_00245: lantibiotic immunity ABC transporter MutG family permease subunit [K20492]
  LC508_06415: lantibiotic immunity ABC transporter MutG family permease subunit [K20492]
  LC508_08100: lantibiotic immunity ABC transporter MutG family permease subunit [K20492]
  LC508_08975: lantibiotic immunity ABC transporter MutG family permease subunit [K20492]
  LC508_25640: lantibiotic immunity ABC transporter MutG family permease subunit [K20492]

The pathway described above: Quorum sensing - Blautia parvula
KEGG pathway blar02024
Class: Cellular Processes > Cellular community - prokaryotes

Quorum sensing (QS) is a regulatory system that allows bacteria to share information about cell density and adjust gene expression accordingly. All QS bacteria produce and release chemical signal molecules called autoinducers (AIs) that increase in concentration as a function of cell density. The most commonly studied AIs belong to one of the following three categories: acylated homoserine lactones, also referred to as AI-1, used by Gram-negative bacteria; peptide signals, used by Gram-positive bacteria; and AI-2, used by both Gram-negative and Gram-positive bacteria. QS can be divided into at least 4 steps: production of AIs by the bacterial cell; release of AIs, either actively or passively, into the surrounding environment; recognition of AIs by specific receptors; and leading to changes in gene regulation once they exceed a threshold concentration. The processes controlled by QS include virulence, competence, conjugation, antibiotic production, motility, sporulation, and biofilm formation.
